Inositol phosphate metabolism - Photinus pyralis (common eastern firefly)
KEGG pathway ppyr00562
Organism: Photinus pyralis (common eastern firefly) (Eukaryotes > Animals > Insects > Coleoptera)
Projected from a reference pathway through KEGG orthologs, so not all of it need apply to this organism.
Class: Metabolism > Carbohydrate metabolism

Inositol phosphate metabolism, PI=> PIP2 => Ins(1,4,5)P3 => Ins(1,3,4,5)P4 (module M00130, complete in this genome):
1) 1-Phosphatidyl-D-myo-inositol => 1-Phosphatidyl-1D-myo-inositol 4-phosphate. ATP + 1-Phosphatidyl-D-myo-inositol <=> ADP + 1-Phosphatidyl-1D-myo-inositol 4-phosphate (R03361, EC 2.7.1.67). Catalysed by phosphatidylinositol 4-kinase A: Pi4KIIIalpha (116162503); phosphatidylinositol 4-kinase type 2: Pi4KIIalpha (116170893); phosphatidylinositol 4-kinase B: fwd (116164522).
2) 1-Phosphatidyl-1D-myo-inositol 4-phosphate => 1-Phosphatidyl-D-myo-inositol 4,5-bisphosphate. ATP + 1-Phosphatidyl-1D-myo-inositol 4-phosphate <=> ADP + 1-Phosphatidyl-D-myo-inositol 4,5-bisphosphate (R03469, EC 2.7.1.68). Catalysed by 1-phosphatidylinositol-4-phosphate 5-kinase: PIP4K (116161193), 116173236.
3) 1-Phosphatidyl-D-myo-inositol 4,5-bisphosphate => D-myo-Inositol 1,4,5-trisphosphate. 1-Phosphatidyl-D-myo-inositol 4,5-bisphosphate + H2O <=> D-myo-Inositol 1,4,5-trisphosphate + 1,2-Diacyl-sn-glycerol (R03435, EC 3.1.4.11). Catalysed by phosphatidylinositol phospholipase C, gamma-1: sl (116173773); phosphatidylinositol phospholipase C, beta: 116164018, norpA (116169891), Plc21C (116178166).
4) D-myo-Inositol 1,4,5-trisphosphate => 1D-myo-Inositol 1,3,4,5-tetrakisphosphate. ATP + D-myo-Inositol 1,4,5-trisphosphate <=> ADP + 1D-myo-Inositol 1,3,4,5-tetrakisphosphate (R03433, EC 2.7.1.127). Catalysed by 1D-myo-inositol-triphosphate 3-kinase: IP3K2 (116169581), IP3K1 (116176045).

Inositol phosphate metabolism, Ins(1,3,4,5)P4 => Ins(1,3,4)P3 => myo-inositol (module M00131, complete in this genome):
1) 1D-myo-Inositol 1,3,4,5-tetrakisphosphate => 1D-myo-Inositol 1,3,4-trisphosphate. 1D-myo-Inositol 1,3,4,5-tetrakisphosphate + H2O <=> 1D-myo-Inositol 1,3,4-trisphosphate + Orthophosphate (R03430, EC 3.1.3.56). Catalysed by inositol polyphosphate 5-phosphatase INPP5A: 5PtaseI (116175816); inositol polyphosphate 5-phosphatase INPP5J/K: 116180479.
2) 1D-myo-Inositol 1,3,4-trisphosphate => D-myo-Inositol 3,4-bisphosphate. 1D-myo-Inositol 1,3,4-trisphosphate + H2O <=> D-myo-Inositol 3,4-bisphosphate + Orthophosphate (R03427, EC 3.1.3.57). Catalysed by inositol polyphosphate 1-phosphatase: Ipp (116163408).
3) D-myo-Inositol 3,4-bisphosphate => 1D-myo-Inositol 3-phosphate. D-myo-Inositol 3,4-bisphosphate + H2O <=> 1D-myo-Inositol 3-phosphate + Orthophosphate (R04372, EC 3.1.3.66). Catalysed by inositol polyphosphate-4-phosphatase: 116173230.
4) 1D-myo-Inositol 3-phosphate => myo-Inositol. 1D-myo-Inositol 3-phosphate + H2O <=> myo-Inositol + Orthophosphate (R01187, EC 3.1.3.25). Catalysed by myo-inositol-1(or 4)-monophosphatase: 116172979.

Inositol phosphate metabolism, Ins(1,3,4)P3 => phytate (module M00132, complete in this genome):
1) 1D-myo-Inositol 1,3,4-trisphosphate => 1D-myo-Inositol 1,3,4,6-tetrakisphosphate. ATP + 1D-myo-Inositol 1,3,4-trisphosphate <=> ADP + 1D-myo-Inositol 1,3,4,6-tetrakisphosphate (R03429, EC 2.7.1.159). Catalysed by inositol-1,3,4-trisphosphate 5/6-kinase / inositol-tetrakisphosphate 1-kinase: 116168817.
2) 1D-myo-Inositol 1,3,4,6-tetrakisphosphate => 1D-myo-Inositol 1,3,4,5,6-pentakisphosphate. ATP + 1D-myo-Inositol 1,3,4,6-tetrakisphosphate <=> ADP + 1D-myo-Inositol 1,3,4,5,6-pentakisphosphate (R03478, EC 2.7.1.140). Catalysed by inositol-polyphosphate multikinase: Ipk2 (116177684).
3) 1D-myo-Inositol 1,3,4,5,6-pentakisphosphate => Phytic acid. Phytic acid + ADP <=> 1D-myo-Inositol 1,3,4,5,6-pentakisphosphate + ATP (R05202, EC 2.7.1.158). Catalysed by inositol-pentakisphosphate 2-kinase: Ipk1 (116177274).

Further reactions:
1-Phosphatidyl-D-myo-inositol => Inositol 1-phosphate. 1-Phosphatidyl-D-myo-inositol + H2O <=> Inositol 1-phosphate + 1,2-Diacyl-sn-glycerol (R03332, EC 3.1.4.11). Catalysed by phosphatidylinositol phospholipase C, gamma-1: sl; phosphatidylinositol phospholipase C, beta: 116164018, norpA, Plc21C.
Inositol 1-phosphate => myo-Inositol. Inositol 1-phosphate + H2O <=> myo-Inositol + Orthophosphate (R01185, EC 3.1.3.25). Catalysed by myo-inositol-1(or 4)-monophosphatase: 116172979.
3-Oxopropanoate => Acetyl-CoA. 3-Oxopropanoate + CoA + NAD+ <=> Acetyl-CoA + CO2 + NADH + H+ (R00705, EC 1.2.1.18, 1.2.1.27). Catalysed by malonate-semialdehyde dehydrogenase (acetylating) / methylmalonate-semialdehyde dehydrogenase: 116168221, 116168536.
3-Oxopropanoate => Acetyl-CoA. 3-Oxopropanoate + CoA + NADP+ <=> Acetyl-CoA + CO2 + NADPH + H+ (R00706, EC 1.2.1.18). Catalysed by malonate-semialdehyde dehydrogenase (acetylating) / methylmalonate-semialdehyde dehydrogenase: 116168221, 116168536.
Glycerone phosphate => D-Glyceraldehyde 3-phosphate. D-Glyceraldehyde 3-phosphate <=> Glycerone phosphate (R01015, EC 5.3.1.1). Catalysed by triosephosphate isomerase (TIM): Tpi (116169247).
myo-Inositol => D-Glucuronate. myo-Inositol + Oxygen <=> D-Glucuronate + H2O (R01184, EC 1.13.99.1). Catalysed by inositol oxygenase: 116161183.
myo-Inositol => 1-Phosphatidyl-D-myo-inositol. CDP-diacylglycerol + myo-Inositol <=> CMP + 1-Phosphatidyl-D-myo-inositol (R01802, EC 2.7.8.11). Catalysed by CDP-diacylglycerol--inositol 3-phosphatidyltransferase: 116162314.
1-Phosphatidyl-D-myo-inositol => 1-Phosphatidyl-1D-myo-inositol 3-phosphate. ATP + 1-Phosphatidyl-D-myo-inositol <=> ADP + 1-Phosphatidyl-1D-myo-inositol 3-phosphate (R03362, EC 2.7.1.137, 2.7.1.154). Catalysed by phosphatidylinositol 3-kinase: Pi3K59F (116163678); phosphatidylinositol-4-phosphate 3-kinase: Pi3K68D (116164460).
1-Phosphatidyl-1D-myo-inositol 3-phosphate => 1-Phosphatidyl-D-myo-inositol. 1-Phosphatidyl-1D-myo-inositol 3-phosphate + H2O <=> 1-Phosphatidyl-D-myo-inositol + Orthophosphate (R03363, EC 3.1.3.67). Catalysed by phosphatidylinositol-3,4,5-trisphosphate 3-phosphatase and dual-specificity protein phosphatase PTEN: Pten (116173284).
Phosphatidylinositol-3,4,5-trisphosphate => 1-Phosphatidyl-D-myo-inositol 4,5-bisphosphate. Phosphatidylinositol-3,4,5-trisphosphate + H2O <=> 1-Phosphatidyl-D-myo-inositol 4,5-bisphosphate + Orthophosphate (R04513, EC 3.1.3.67). Catalysed by phosphatidylinositol-3,4,5-trisphosphate 3-phosphatase and dual-specificity protein phosphatase PTEN: Pten.
1-Phosphatidyl-D-myo-inositol 4,5-bisphosphate => 1-Phosphatidyl-1D-myo-inositol 4-phosphate. 1-Phosphatidyl-D-myo-inositol 4,5-bisphosphate + H2O <=> 1-Phosphatidyl-1D-myo-inositol 4-phosphate + Orthophosphate (R04404, EC 3.1.3.36). Catalysed by inositol polyphosphate 5-phosphatase INPP5B/F: Ocrl (116176647); inositol polyphosphate 5-phosphatase INPP5E: 116174419; synaptojanin: 116165504.
1-Phosphatidyl-1D-myo-inositol 4-phosphate => 1-Phosphatidyl-1D-myo-inositol 3,4-bisphosphate. ATP + 1-Phosphatidyl-1D-myo-inositol 4-phosphate <=> ADP + 1-Phosphatidyl-1D-myo-inositol 3,4-bisphosphate (R05795, EC 2.7.1.154). Catalysed by phosphatidylinositol-4-phosphate 3-kinase: Pi3K68D.
1-Phosphatidyl-1D-myo-inositol 3,4-bisphosphate => 1-Phosphatidyl-1D-myo-inositol 3-phosphate. 1-Phosphatidyl-1D-myo-inositol 3,4-bisphosphate + H2O <=> 1-Phosphatidyl-1D-myo-inositol 3-phosphate + Orthophosphate (R07299, EC 3.1.3.66). Catalysed by inositol polyphosphate-4-phosphatase: 116173230.
1-Phosphatidyl-1D-myo-inositol 3-phosphate => 1-Phosphatidyl-1D-myo-inositol 3,5-bisphosphate. ATP + 1-Phosphatidyl-1D-myo-inositol 3-phosphate <=> ADP + 1-Phosphatidyl-1D-myo-inositol 3,5-bisphosphate (R05802, EC 2.7.1.150). Catalysed by 1-phosphatidylinositol-3-phosphate 5-kinase: 116173420, 116174170.
1-Phosphatidyl-1D-myo-inositol 3,5-bisphosphate => 1-Phosphatidyl-1D-myo-inositol 5-phosphate. 1-Phosphatidyl-1D-myo-inositol 3,5-bisphosphate + H2O <=> 1-Phosphatidyl-1D-myo-inositol 5-phosphate + Orthophosphate (R10928, EC 3.1.3.95). Catalysed by myotubularin-related protein 1/2: mtm (116167437); myotubularin-related protein 3/4: 116161002; myotubularin-related protein 6/7/8: Mtmr6 (116174959); myotubularin-related protein 14: EDTP (116165661).
1-Phosphatidyl-1D-myo-inositol 5-phosphate => 1-Phosphatidyl-D-myo-inositol 4,5-bisphosphate. ATP + 1-Phosphatidyl-1D-myo-inositol 5-phosphate <=> ADP + 1-Phosphatidyl-D-myo-inositol 4,5-bisphosphate (R05803, EC 2.7.1.149). Catalysed by 1-phosphatidylinositol-5-phosphate 4-kinase: PIP4K.
1-Phosphatidyl-D-myo-inositol 4,5-bisphosphate => Phosphatidylinositol-3,4,5-trisphosphate. ATP + 1-Phosphatidyl-D-myo-inositol 4,5-bisphosphate <=> ADP + Phosphatidylinositol-3,4,5-trisphosphate (R04545, EC 2.7.1.153). Catalysed by phosphatidylinositol-4,5-bisphosphate 3-kinase catalytic subunit alpha/beta/delta: Pi3K92E (116175889).
Phosphatidylinositol-3,4,5-trisphosphate => 1-Phosphatidyl-1D-myo-inositol 3,4-bisphosphate. Phosphatidylinositol-3,4,5-trisphosphate + H2O <=> 1-Phosphatidyl-1D-myo-inositol 3,4-bisphosphate + Orthophosphate (R09827, EC 3.1.3.36). Catalysed by inositol polyphosphate 5-phosphatase INPP5B/F: Ocrl; inositol polyphosphate 5-phosphatase INPP5E: 116174419; synaptojanin: 116165504.
1-Phosphatidyl-1D-myo-inositol 3,5-bisphosphate => 1-Phosphatidyl-1D-myo-inositol 3-phosphate. 1-Phosphatidyl-1D-myo-inositol 3,5-bisphosphate + H2O <=> 1-Phosphatidyl-1D-myo-inositol 3-phosphate + Orthophosphate (R12124, EC 3.1.3.-). Catalysed by phosphatidylinositol 3,5-bisphosphate 5-phosphatase: FIG4 (116168532).
1-Phosphatidyl-1D-myo-inositol 4-phosphate => 1-Phosphatidyl-D-myo-inositol. 1-Phosphatidyl-1D-myo-inositol 4-phosphate + H2O <=> 1-Phosphatidyl-D-myo-inositol + Orthophosphate (R11680, EC 3.1.3.-). Catalysed by phosphatidylinositol 4-phosphatase: sp3 (116175841).
D-myo-Inositol 1,4,5-trisphosphate => 1D-myo-Inositol 1,4-bisphosphate. D-myo-Inositol 1,4,5-trisphosphate + H2O <=> 1D-myo-Inositol 1,4-bisphosphate + Orthophosphate (R03394, EC 3.1.3.56). Catalysed by inositol polyphosphate 5-phosphatase INPP5A: 5PtaseI; inositol polyphosphate 5-phosphatase INPP5J/K: 116180479.
1D-myo-Inositol 1,4-bisphosphate => myo-Inositol 4-phosphate. 1D-myo-Inositol 1,4-bisphosphate + H2O <=> myo-Inositol 4-phosphate + Orthophosphate (R03393, EC 3.1.3.57). Catalysed by inositol polyphosphate 1-phosphatase: Ipp.
myo-Inositol 4-phosphate => myo-Inositol. myo-Inositol 4-phosphate + H2O <=> myo-Inositol + Orthophosphate (R01186, EC 3.1.3.25). Catalysed by myo-inositol-1(or 4)-monophosphatase: 116172979.
D-myo-Inositol 1,4,5-trisphosphate => 1D-myo-Inositol 1,4,5,6-tetrakisphosphate. ATP + D-myo-Inositol 1,4,5-trisphosphate <=> ADP + 1D-myo-Inositol 1,4,5,6-tetrakisphosphate (R05800, EC 2.7.1.151). Catalysed by inositol-polyphosphate multikinase: Ipk2.
1D-myo-Inositol 1,4,5,6-tetrakisphosphate => 1D-myo-Inositol 1,3,4,5,6-pentakisphosphate. ATP + 1D-myo-Inositol 1,4,5,6-tetrakisphosphate <=> ADP + 1D-myo-Inositol 1,3,4,5,6-pentakisphosphate (R05801, EC 2.7.1.151). Catalysed by inositol-polyphosphate multikinase: Ipk2.
1D-myo-Inositol 1,3,4-trisphosphate => 1D-myo-Inositol 1,3,4,5-tetrakisphosphate. ATP + 1D-myo-Inositol 1,3,4-trisphosphate <=> ADP + 1D-myo-Inositol 1,3,4,5-tetrakisphosphate (R03428, EC 2.7.1.159). Catalysed by inositol-1,3,4-trisphosphate 5/6-kinase / inositol-tetrakisphosphate 1-kinase: 116168817.
Phytic acid => 1-Diphosinositol pentakisphosphate. ATP + Phytic acid <=> ADP + 1-Diphosinositol pentakisphosphate (R05799, EC 2.7.4.24). Catalysed by inositol-hexakisphosphate/diphosphoinositol-pentakisphosphate 1-kinase: l(1)G0196 (116158634).
1-Diphosinositol pentakisphosphate => 1D-myo-Inositol 1,5-bis(diphosphate) 2,3,4,6-tetrakisphosphate. ATP + 1-Diphosinositol pentakisphosphate <=> ADP + 1D-myo-Inositol 1,5-bis(diphosphate) 2,3,4,6-tetrakisphosphate (R10548, EC 2.7.4.21). Catalysed by inositol-hexakisphosphate 5-kinase: Ip6k (116182324).
Phytic acid => 5-PP-InsP5. ATP + Phytic acid <=> ADP + 5-PP-InsP5 (R09087, EC 2.7.4.21). Catalysed by inositol-hexakisphosphate 5-kinase: Ip6k.
5-PP-InsP5 => 1D-myo-Inositol 1,5-bis(diphosphate) 2,3,4,6-tetrakisphosphate. ATP + 5-PP-InsP5 <=> ADP + 1D-myo-Inositol 1,5-bis(diphosphate) 2,3,4,6-tetrakisphosphate (R08964, EC 2.7.4.24). Catalysed by inositol-hexakisphosphate/diphosphoinositol-pentakisphosphate 1-kinase: l(1)G0196.
1D-myo-Inositol 3,4,5,6-tetrakisphosphate <=> 1D-myo-Inositol 1,3,4,5,6-pentakisphosphate. ATP + 1D-myo-Inositol 3,4,5,6-tetrakisphosphate <=> ADP + 1D-myo-Inositol 1,3,4,5,6-pentakisphosphate (R03479, EC 2.7.1.134). Catalysed by inositol-1,3,4-trisphosphate 5/6-kinase / inositol-tetrakisphosphate 1-kinase: 116168817.
D-Glucose 6-phosphate <=> 1D-myo-Inositol 3-phosphate (R07324, EC 5.5.1.4). Catalysed by myo-inositol-1-phosphate synthase: 116177602.

Modules complete in this genome:
Inositol phosphate metabolism, PI=> PIP2 => Ins(1,4,5)P3 => Ins(1,3,4,5)P4 (M00130)
Inositol phosphate metabolism, Ins(1,3,4,5)P4 => Ins(1,3,4)P3 => myo-inositol (M00131)
Inositol phosphate metabolism, Ins(1,3,4)P3 => phytate (M00132)
